Protein homeostasis > ubiquitin-proteasome system > membrane-associated protein degradation > ER-associated protein degradation (ERAD) > HRD1 E3 ubiquitin ligase complex > substrate recruitment component OS9
Lupinus albus, MapMan bin assignment (PLAZA 5.0)

Identifier: 19.2.4.2.1.4
Parent bin: Protein homeostasis > ubiquitin-proteasome system > membrane-associated protein degradation > ER-associated protein degradation (ERAD) > HRD1 E3 ubiquitin ligase complex

Genes assigned to this bin (2):
- Lalb_Chr08g0233581
- Lalb_Chr11g0073101
